Regulation of cholesterol biosynthesis by SREBP (SREBF)

Organism: Drosophila melanogaster
Source: Reactome R-DME-1655829; GO: regulation of cholesterol biosynthetic process (GO:0045540)

Inferred computationally, by protein orthology, from the curated human pathway; names of forms and residue numbers follow that pathway's proteins.

References, PMID: 15457548, 18974038, 19933148

Parent pathway: Metabolism of steroids

Steps in order:

Reaction 1: S1P hydrolyzes SREBP1A,1C,2
Reaction: SREBP1A,1C,2:SCAP → 4 SREBP(1-530) + SCAP tetramer
Compartment: Golgi membrane
Enzyme or catalyst: S1P, serine-type endopeptidase activity (EC 3.4.21.-)
Where:
  SREBP1A,1C,2:SCAP = complex of SCAP tetramer, 4 SREBP(1-1147)
  SCAP tetramer = complex of 4 SCAP
References, PMID: 10644685, 9488713, 8674110, 17449569, 10428864, 8156598
Followed by: step 2

Reaction 2: S2P hydrolyzes SREBP1A,1C,2
Reaction: SREBP(1-530) [Golgi membrane] → SREBP(1-490) [cytosol]
Enzyme or catalyst: S2P [Golgi membrane], metalloendopeptidase activity (EC 3.4.24.-)
References, PMID: 8674110, 10805775, 9659902, 8156598
Followed by: step 3

Reaction 3: SREBP1A,1C,2 binds SREBP1A,1C,2 forming dimers
Reaction: 2 SREBP(1-490) → SREBP1A,1C,2 dimer
Compartment: cytosol
Where:
  SREBP1A,1C,2 dimer = complex of 2 SREBP(1-490)
References, PMID: 11283257
Followed by: step 4

Reaction 4: SREBP1A,1C,2 binds Importin beta-1
Reaction: Fs(2)Ket + SREBP1A,1C,2 dimer → SREBP1A,1C,2:Importin beta-1
Compartment: cytosol
Enzyme or catalyst: Fs(2)Ket, nuclear import signal receptor activity
Where:
  SREBP1A,1C,2:Importin beta-1 = complex of Fs(2)Ket, SREBP1A,1C,2 dimer
References, PMID: 10397761, 31875875
Followed by: step 5

Reaction 5: SREBP1A,1C,2 translocates to the nucleus
Reaction: SREBP1A,1C,2:Importin beta-1 [cytosol] → SREBP1A,1C,2:Importin beta-1 [nucleoplasm]
References, PMID: 9634703, 8674110, 14645851, 11283257, 10397761, 8156598, 31875875, 15550381
Followed by: step 6

Reaction 6: SREBP1A,1C,2:Importin beta-1 dissociates
Reaction: SREBP1A,1C,2:Importin beta-1 + RAN:GTP → SREBP1A,1C,2 dimer + Importin-beta:Ran GTP complex
Compartment: nucleoplasm
Enzyme or catalyst: RAN:GTP, importin-alpha family protein binding
Where:
  RAN:GTP = complex of RAN, GTP
  Importin-beta:Ran GTP complex = complex of Fs(2)Ket, RAN:GTP
References, PMID: 10397761

Participating genes (6): Fs(2)Ket, Ran, S1P, S2P, SCAP, SREBP